Glycolysis in Oliverpabstia intestinalis

Class: Carbohydrate degradation. Proteins placed by automatic annotation (unreviewed entries).

Sub-pathway: D-glyceraldehyde 3-phosphate and glycerone phosphate from D-glucose
Step 2 of 4: glucose-6-phosphate isomerase (EC 5.3.1.9). Genes: pgi (FYJ57_11780, A0A7X2P5J9)
  alpha-D-glucose 6-phosphate = beta-D-fructose 6-phosphate [RHEA:11816]
Step 3 of 4: diphosphate--fructose-6-phosphate 1-phosphotransferase (EC 2.7.1.90). Genes: pfp (FYJ57_04300, A0A7X2P1X0), pfp (FYJ57_05620, A0A7X2TKG6)
  beta-D-fructose 6-phosphate + diphosphate = beta-D-fructose 1,6-bisphosphate + phosphate + H(+) [RHEA:13613]
Step 3 of 4: 6-phosphofructokinase (EC 2.7.1.11). Genes: pfkA (FYJ57_03350, A0A7X2P1J3), pfkA (FYJ57_12150, A0A7X2TLH9)
  beta-D-fructose 6-phosphate + ATP = beta-D-fructose 1,6-bisphosphate + ADP + H(+) [RHEA:16109]

Sub-pathway: D-glyceraldehyde 3-phosphate from glycerone phosphate
Step 1 of 1: triose-phosphate isomerase (EC 5.3.1.1). Genes: tpiA (FYJ57_10145, A0A7X2TMK4)
  D-glyceraldehyde 3-phosphate = dihydroxyacetone phosphate [RHEA:18585]

Sub-pathway: pyruvate from D-glyceraldehyde 3-phosphate
Step 2 of 5: phosphoglycerate kinase (EC 2.7.2.3). Genes: pgk (FYJ57_10140, A0A7X2TLW0)
  (2R)-3-phosphoglycerate + ATP = (2R)-3-phospho-glyceroyl phosphate + ADP [RHEA:14801]
Step 3 of 5: phosphoglycerate mutase (2,3-diphosphoglycerate-dependent) (EC 5.4.2.11); phosphoglycerate mutase (2,3-diphosphoglycerate-independent) (EC 5.4.2.12). Genes: gpmI (FYJ57_13380, A0A7X2P631)
  (2R)-2-phosphoglycerate = (2R)-3-phosphoglycerate [RHEA:15901]
Step 4 of 5: phosphopyruvate hydratase (EC 4.2.1.11). Genes: eno (FYJ57_11085, A0A7X2P497), eno (FYJ57_13375, A0A7X2P574)
  (2R)-2-phosphoglycerate = phosphoenolpyruvate + H2O [RHEA:10164]
Step 5 of 5: pyruvate kinase (EC 2.7.1.40). Genes: pyk (FYJ57_07700, A0A7X2P3S9)
  pyruvate + ATP = phosphoenolpyruvate + ADP + H(+) [RHEA:18157]
